7,8-dihydroneopterin triphosphate biosynthesis in Halomonas eurihalina

Class: Cofactor biosynthesis. Proteins placed by automatic annotation (unreviewed entries).

Sub-pathway: 7,8-dihydroneopterin triphosphate from GTP
Step 1 of 1: GTP cyclohydrolase I (EC 3.5.4.16). Genes: folE (FZZ93_00945, A0A5D9DBF2), folE2 (FZZ93_01720, A0A5D9DFF9)
  GTP + H2O = 7,8-dihydroneopterin 3'-triphosphate + formate + H(+) [RHEA:17473]
